# Chemical carcinogenesis - reactive oxygen species - Manis javanica (Malayan pangolin)
KEGG pathway mjv05208
Organism: Manis javanica (Malayan pangolin) (Eukaryotes > Animals > Mammals > Pholidota)
Genes are placed on KEGG's reference pathway by orthology. The organism may not use every step.
Class: Human Diseases > Cancer: overview

It is well established that cancer is a multi-step process which involves initiation, promotion and progression. Chemical carcinogens can alter any of these processes to induce their carcinogenic effects. In the majority of instances, chemical carcinogens, directly or after xenobiotic metabolism, induce DNA damage and act in a 'genotoxic' manner. There is, however, a group of carcinogens that induce cancer via nongenotoxic mechanisms. The biochemical modes of action for nongenotoxic carcinogens are diverse, one example of which is induction of oxidative stress. Trace metals and organic xenobiotics are typical classes of environmental pollutants with prooxidant effects. Trace metals generate reactive oxygen species (ROS) depending on their ability to lose electrons and catalyze Haber Weiss and Fenton reactions. ROS are also generated due to induction of various cytochrome P450 isoenzymes during detoxification of chemical carcinogens. Increased ROS generation often has been linked to DNA damage that can lead to mutations and may, therefore, play an important role in the initiation and progression of multistage carcinogenesis. Besides causing DNA damage, ROS further induce multiple intracellular signaling pathways, notably NF-kappa B, JNK/SAPK/p38, as well as Erk/MAPK. These signaling routes can lead to transcriptional induction of target genes that could promote proliferation or confer apoptosis resistance to exposed cells.

## Interactions and regulation (reference wiring, genes placed by orthology)
  Key: -> activation, -| inhibition, => induced expression, =| repressed expression, --- binding, -+- dissociation, ..> indirect effect, -/- lost interaction, ... state change.
  Methanearsonous acid -| SDHA group (SDHA, SDHB, SDHC, SDHD); COX3 group (COX3, COX1, COX2, COX4I1, COX4I2, COX5A, COX5B, COX6A1, COX6A2, COX6B1, COX6C, COX7A2, COX7A1, COX7A2L, COX7B2, COX7B, COX7C, COX8A, 118968529 [COX7C])
  Dimethylarsinous acid -| SDHA group
  Cadmium -| UQCRFS1 group (UQCRFS1, CYTB, CYC1, UQCRC1, UQCRC2, UQCRH, UQCRB, UQCRQ, UQCR10, UQCR11, 108388550 [UQCRFS1])
  Cadmium =| SOD1 (indirect effect)
  DDT -| SOD1 (indirect effect)
  Lead -| SOD1; CAT
  Benzo[a]pyrene -> AHR
  AHR => CYP1A1; CYP1B1
  2,3,7,8-Tetrachlorodibenzodioxin -> AHR
  2,2',4,4'-Tetrabromodiphenyl ether => the complex of NOX4 + CYBA (indirect effect)
  the complex of NOX4 + CYBA -> Superoxide
  4-(N-Nitrosomethylamino)-1-(3-pyridyl)-1-butanone => the complex of CYBA + NCF1 + NCF2 + NOX1 (indirect effect)
  the complex of CYBA + NCF1 + NCF2 + NOX1 -> Superoxide
  EGF -> EGFR/108406292 [EGFR]
  EGFR/108406292 [EGFR] -> GRB2; PIK3R2 group (PIK3R2, PIK3R1, PIK3R3, PIK3CD, PIK3CB, PIK3CA)
  GRB2 -> SOS1/SOS2
  SOS1/SOS2 -> HRAS group (HRAS, KRAS, NRAS, 118967667 [HRAS], 140842982 [HRAS], 140843067 [HRAS])
  HRAS group -> BRAF group (BRAF, RAF1, ARAF, 108394305 [BRAF]); MAPK13 group (MAPK13, MAPK14, MAPK12, MAPK11)
  BRAF group -> MAP2K1/MAP2K2 (phosphorylation)
  MAP2K1/MAP2K2 -> MAPK3/MAPK1 (phosphorylation)
  MAPK3/MAPK1 -> JUN/FOS
  MAPK13 group -> JUN/FOS
  PIK3R2 group -> RAC1
  PIK3R2 group -> Phosphatidylinositol-3,4,5-trisphosphate
  RAC1 -> the complex of CYBA + NCF1 + NCF2 + NOX1
  Phosphatidylinositol-3,4,5-trisphosphate -| PTEN (dephosphorylation)
  Phosphatidylinositol-3,4,5-trisphosphate -> AKT2/AKT3/AKT1; PDPK1
  AKT2/AKT3/AKT1 -| FOXO3; BAD (phosphorylation)
  PDPK1 -> AKT2/AKT3/AKT1 (phosphorylation)
  HGF -> MET
  MET -> PIK3R2 group; GRB2
  Benzo[a]pyrene => the complex of CYBA + NCF1 + NCF2 + NOX1 (indirect effect)
  Reactive oxygen species -| PTEN; PTPN1/118969580 [PTPN1]; PTPRJ group (PTPRJ, ACP1, PTPN11, 108405695 [PTPN11]); KEAP1
  Reactive oxygen species -> MAP3K5; CHUK/IKBKB/IKBKG; PLD2/PLD1; MAP3K14; HIF1A
  MAP3K5 -> MAP2K4/MAP2K7; MAPK13 group
  MAP2K4/MAP2K7 -> MAPK8/MAPK10/MAPK9 (phosphorylation)
  MAPK8/MAPK10/MAPK9 -> JUN/FOS
  PTPN1/118969580 [PTPN1] -| MET (dephosphorylation)
  PTPRJ group -| SRC; PTK2
  SRC -> ABL1/ABL2
  SRC -> PRKCD (phosphorylation)
  PRKCD -> PRKD3/PRKD1/PRKD2 (phosphorylation)
  PRKD3/PRKD1/PRKD2 -> CHUK/IKBKB/IKBKG
  CHUK/IKBKB/IKBKG phosphorylates NFKBIA
  ABL1/ABL2 -> PRKD3/PRKD1/PRKD2 (phosphorylation)
  MAP3K14 -> RELA/NFKB1
  PLD2/PLD1 -> PRKD3/PRKD1/PRKD2
  KEAP1 -| NFE2L2
  NFE2L2 => NQO1; HMOX1; AKR1A1 group (AKR1A1, 108384939 [AKR1C3], 108393830 [AKR1C3], 108407235 [AKR1C3], 108407237 [AKR1C3], 108407238 [AKR1C3], 140847881 [AKR1C3])
  the complex of HIF1A + ARNT => VEGFA

## Genes
  AKR1A1 (108401896): aldo-keto reductase family 1 member A1 isoform X1 [K00002; EC 1.1.1.2]
  108383622: LOW QUALITY PROTEIN: carbonyl reductase [NADPH] 1-like [K00079; EC 1.1.1.184, 1.1.1.189, 1.1.1.197]
  108386803: carbonyl reductase [NADPH] 1-like [K00079; EC 1.1.1.184, 1.1.1.189, 1.1.1.197]
  108389208: LOW QUALITY PROTEIN: carbonyl reductase [NADPH] 1-like [K00079; EC 1.1.1.184, 1.1.1.189, 1.1.1.197]
  108396123: carbonyl reductase [NADPH] 1-like [K00079; EC 1.1.1.184, 1.1.1.189, 1.1.1.197]
  108396124: carbonyl reductase [NADPH] 1-like [K00079; EC 1.1.1.184, 1.1.1.189, 1.1.1.197]
  108396125: carbonyl reductase [NADPH] 1-like [K00079; EC 1.1.1.184, 1.1.1.189, 1.1.1.197]
  108405052: carbonyl reductase [NADPH] 1 [K00079; EC 1.1.1.184, 1.1.1.189, 1.1.1.197]
  108405882: carbonyl reductase [NADPH] 1-like isoform X1 [K00079; EC 1.1.1.184, 1.1.1.189, 1.1.1.197]
  108405883: carbonyl reductase [NADPH] 1-like [K00079; EC 1.1.1.184, 1.1.1.189, 1.1.1.197]
  108408249: LOW QUALITY PROTEIN: carbonyl reductase [NADPH] 1-like [K00079; EC 1.1.1.184, 1.1.1.189, 1.1.1.197]
  118971736: carbonyl reductase [NADPH] 1-like isoform X1 [K00079; EC 1.1.1.184, 1.1.1.189, 1.1.1.197]
  140848374: carbonyl reductase 1 [K00079; EC 1.1.1.184, 1.1.1.189, 1.1.1.197]
  SDHA (108399099): succinate dehydrogenase [ubiquinone] flavoprotein subunit, mitochondrial isoform X1 [K00234; EC 1.3.5.1]
  SDHB (108393901): succinate dehydrogenase [ubiquinone] iron-sulfur subunit, mitochondrial isoform X1 [K00235; EC 1.3.5.1]
  SDHC (108408255): succinate dehydrogenase cytochrome b560 subunit, mitochondrial isoform X1 [K00236]
  SDHD (108401545): succinate dehydrogenase [ubiquinone] cytochrome b small subunit, mitochondrial isoform X1 [K00237]
  NQO1 (108403088): NAD(P)H dehydrogenase [quinone] 1 isoform X1 [K00355; EC 1.6.5.2]
  108388550: cytochrome b-c1 complex subunit Rieske, mitochondrial [K00411; EC 7.1.1.8]
  UQCRFS1 (118966876): cytochrome b-c1 complex subunit Rieske, mitochondrial [K00411; EC 7.1.1.8]
  CYTB (24019681): cytochrome b [K00412]
  CYC1 (108403707): ubiquinol-cytochrome c reductase cytochrome c1 subunit [K00413]
  UQCRC1 (108409257): ubiquinol-cytochrome c reductase core subunit 1 [K00414]
  UQCRC2 (108385361): ubiquinol-cytochrome c reductase core subunit 2 [K00415]
  UQCRH (108390587): ubiquinol-cytochrome c reductase subunit 6 [K00416]
  UQCRB (108395515): ubiquinol-cytochrome c reductase subunit 7 [K00417]
  UQCRQ (108392351): ubiquinol-cytochrome c reductase subunit 8 [K00418]
  UQCR10 (108407829): ubiquinol-cytochrome c reductase subunit 9 [K00419]
  UQCR11 (108392068): ubiquinol-cytochrome c reductase subunit 10 [K00420]
  HMOX1 (108401565): heme oxygenase 1 [K00510; EC 1.14.14.18]
  108387168: glutathione S-transferase theta-3-like isoform X1 [K00799; EC 2.5.1.18]
  108389550: glutathione S-transferase theta-2B [K00799; EC 2.5.1.18]
  108389679: glutathione S-transferase theta-4 [K00799; EC 2.5.1.18]
  108400994: glutathione S-transferase Mu 1 [K00799; EC 2.5.1.18]
  108400995: glutathione S-transferase Mu 3 [K00799; EC 2.5.1.18]
  MGST3 (108402719): microsomal glutathione S-transferase 3 [K00799; EC 2.5.1.18]
  108404356: glutathione S-transferase A2 [K00799; EC 2.5.1.18]
  108404357: glutathione S-transferase A4-like [K00799; EC 2.5.1.18]
  GSTA4 (108404359): glutathione S-transferase A4 isoform X1 [K00799; EC 2.5.1.18]
  108404361: glutathione S-transferase A1-like [K00799; EC 2.5.1.18]
  MGST2 (108405867): microsomal glutathione S-transferase 2 [K00799; EC 2.5.1.18]
  MGST1 (108408847): microsomal glutathione S-transferase 1 [K00799; EC 2.5.1.18]
  118968419: microsomal glutathione S-transferase 2-like [K00799; EC 2.5.1.18]
  PIK3CD (108390365): phosphatidylinositol 4,5-bisphosphate 3-kinase catalytic subunit delta isoform isoform X1 [K00922; EC 2.7.1.153]
  PIK3CB (108400388): phosphatidylinositol 4,5-bisphosphate 3-kinase catalytic subunit beta isoform isoform X3 [K00922; EC 2.7.1.153]
  PIK3CA (108406544): phosphatidylinositol 4,5-bisphosphate 3-kinase catalytic subunit alpha isoform [K00922; EC 2.7.1.153]
  PTEN (108397450): phosphatidylinositol 3,4,5-trisphosphate 3-phosphatase and dual-specificity protein phosphatase PTEN isoform X1 [K01110; EC 3.1.3.16, 3.1.3.48, 3.1.3.67]
  PLD2 (108403340): phospholipase D2 isoform X4 [K01115; EC 3.1.4.4]
  PLD1 (108404196): phospholipase D1 isoform X1 [K01115; EC 3.1.4.4]
  EPHX1 (108408993): epoxide hydrolase 1 isoform X1 [K01253; EC 3.3.2.9]
  ATP8 (24019673): ATP synthase F0 subunit 8 [K02125]
  ATP6 (24019674): ATP synthase F0 subunit 6 [K02126]
  ATP5PB (108392189): F-type H+-transporting ATPase subunit b [K02127]
  ATP5MC3 (108386419): F-type H+-transporting ATPase subunit c [K02128]
  ATP5MC1 (108391071): F-type H+-transporting ATPase subunit c [K02128]
  ATP5MC2 (108408535): F-type H+-transporting ATPase subunit c [K02128]
  ATP5PF (108393453): F-type H+-transporting ATPase subunit 6 [K02131]
  ATP5F1A (108394965): F-type H+-transporting ATPase subunit alpha [K02132]
  ATP5F1B (108392008): ATP synthase subunit beta, mitochondrial [K02133; EC 7.1.2.2]
  ATP5F1D (108399436): F-type H+-transporting ATPase subunit delta [K02134]
  ATP5F1E (108406184): F-type H+-transporting ATPase subunit epsilon [K02135]
  ATP5F1C (108408842): F-type H+-transporting ATPase subunit gamma [K02136]
  ATP5PO (108409937): F-type H+-transporting ATPase subunit O [K02137]
  ATP5PD (108387811): F-type H+-transporting ATPase subunit d [K02138]
  BAD (108407571): bcl2-associated agonist of cell death isoform X1 [K02158]
  COX1 (24019671): cytochrome c oxidase subunit I [K02256; EC 7.1.1.9]
  COX2 (24019672): cytochrome c oxidase subunit II [K02261]
  COX3 (24019675): cytochrome c oxidase subunit III [K02262]
  COX4I1 (108385794): cytochrome c oxidase subunit 4 [K02263]
  COX4I2 (108387521): cytochrome c oxidase subunit 4 [K02263]
  COX5A (108391365): cytochrome c oxidase subunit 5a [K02264]
  COX5B (108401076): cytochrome c oxidase subunit 5b [K02265]
  COX6A1 (108397683): cytochrome c oxidase subunit 6a [K02266]
  COX6A2 (108403648): cytochrome c oxidase subunit 6a [K02266]
  COX6B1 (108401532): cytochrome c oxidase subunit 6b [K02267]
  COX6C (108383998): cytochrome c oxidase subunit 6c [K02268]
  COX7A2 (108392277): cytochrome c oxidase subunit 7a [K02270]
  COX7A1 (108396954): cytochrome c oxidase subunit 7a [K02270]
  COX7A2L (108397556): cytochrome c oxidase subunit 7a [K02270]
  COX7B2 (108384221): cytochrome c oxidase subunit 7b [K02271]
  COX7B (108396709): cytochrome c oxidase subunit 7b [K02271]
  COX7C (108409451): cytochrome c oxidase subunit 7c [K02272]
  118968529: cytochrome c oxidase subunit 7C, mitochondrial-like [K02272]
  COX8A (108385868): cytochrome c oxidase subunit 8 [K02273]
  NFKB1 (108391706): nuclear factor NF-kappa-B p105 subunit [K02580]
  PIK3R2 (108383561): phosphatidylinositol 3-kinase regulatory subunit beta [K02649]
  PIK3R1 (108390475): phosphatidylinositol 3-kinase regulatory subunit alpha isoform X2 [K02649]
  PIK3R3 (108395975): phosphatidylinositol 3-kinase regulatory subunit gamma isoform X2 [K02649]
  HRAS (108408627): GTPase HRas isoform X1 [K02833]
  118967667: GTPase HRas-like isoform X1 [K02833]
  140842982: GTPase HRas [K02833]
  140843067: GTPase HRas [K02833]
  SOS1 (108385648): son of sevenless homolog 1 isoform X1 [K03099]
  SOS2 (108391894): son of sevenless homolog 2 isoform X1 [K03099]
  CAT (108384913): catalase isoform X1 [K03781; EC 1.11.1.6]
  ND1 (24019682): NADH dehydrogenase subunit 1 [K03878; EC 7.1.1.2]
  ND2 (24019670): NADH dehydrogenase subunit 2 [K03879; EC 7.1.1.2]
  ND3 (24019676): NADH dehydrogenase subunit 3 [K03880; EC 7.1.1.2]
  ND4 (24019678): NADH dehydrogenase subunit 4 [K03881; EC 7.1.1.2]
  ND4L (24019677): NADH dehydrogenase subunit 4L [K03882; EC 7.1.1.2]
  ND5 (24019679): NADH dehydrogenase subunit 5 [K03883; EC 7.1.1.2]
  ND6 (24019680): NADH dehydrogenase subunit 6 [K03884; EC 7.1.1.2]
  NDUFS1 (108402447): NADH-ubiquinone oxidoreductase 75 kDa subunit, mitochondrial [K03934; EC 7.1.1.2]
  NDUFS2 (108408256): NADH dehydrogenase [ubiquinone] iron-sulfur protein 2, mitochondrial isoform X1 [K03935; EC 7.1.1.2]
  NDUFS3 (108404099): NADH dehydrogenase [ubiquinone] iron-sulfur protein 3, mitochondrial [K03936; EC 7.1.1.2]
  NDUFS4 (108394686): NADH dehydrogenase (ubiquinone) Fe-S protein 4 [K03937]
  NDUFS5 (108406936): NADH dehydrogenase (ubiquinone) Fe-S protein 5 [K03938]
  NDUFS6 (108407715): NADH dehydrogenase (ubiquinone) Fe-S protein 6 [K03939]
  NDUFS7 (108399434): NADH dehydrogenase [ubiquinone] iron-sulfur protein 7, mitochondrial isoform X2 [K03940; EC 7.1.1.2]
  NDUFS8 (108405829): NADH dehydrogenase [ubiquinone] iron-sulfur protein 8, mitochondrial isoform X1 [K03941; EC 7.1.1.2]
  NDUFV1 (108405832): NADH dehydrogenase [ubiquinone] flavoprotein 1, mitochondrial [K03942; EC 7.1.1.2]
  NDUFV2 (108404353): NADH dehydrogenase [ubiquinone] flavoprotein 2, mitochondrial isoform X1 [K03943; EC 7.1.1.2]
  NDUFV3 (108392420): NADH dehydrogenase (ubiquinone) flavoprotein 3 [K03944]
  NDUFA1 (108386549): NADH dehydrogenase (ubiquinone) 1 alpha subcomplex subunit 1 [K03945]
  NDUFA2 (108392125): NADH dehydrogenase (ubiquinone) 1 alpha subcomplex subunit 2 [K03946]
  NDUFA3 (108403815): NADH dehydrogenase (ubiquinone) 1 alpha subcomplex subunit 3 [K03947]
  COXFA4L2 (108385815): NADH dehydrogenase (ubiquinone) 1 alpha subcomplex subunit 4 [K03948]
  COXFA4 (108395703): NADH dehydrogenase (ubiquinone) 1 alpha subcomplex subunit 4 [K03948]
  NDUFA5 (108384180): NADH dehydrogenase (ubiquinone) 1 alpha subcomplex subunit 5 [K03949]
  NDUFA6 (108387112): NADH dehydrogenase (ubiquinone) 1 alpha subcomplex subunit 6 [K03950]
  NDUFA7 (108387094): NADH dehydrogenase (ubiquinone) 1 alpha subcomplex subunit 7 [K03951]
  NDUFA8 (108405195): NADH dehydrogenase (ubiquinone) 1 alpha subcomplex subunit 8 [K03952]
  NDUFA9 (108400815): NADH dehydrogenase (ubiquinone) 1 alpha subcomplex subunit 9 [K03953]
  NDUFA10 (108387580): NADH dehydrogenase (ubiquinone) 1 alpha subcomplex subunit 10 [K03954]
  NDUFAB1 (108384650): NADH dehydrogenase (ubiquinone) 1 alpha/beta subcomplex 1, acyl-carrier protein [K03955]
  NDUFA11 (108409225): NADH dehydrogenase (ubiquinone) 1 alpha subcomplex subunit 11 [K03956]
  NDUFB1 (108395154): NADH dehydrogenase (ubiquinone) 1 beta subcomplex subunit 1 [K03957]
  NDUFB2 (108387835): NADH dehydrogenase (ubiquinone) 1 beta subcomplex subunit 2 [K03958]
  NDUFB3 (108404141): NADH dehydrogenase (ubiquinone) 1 beta subcomplex subunit 3 [K03959]
  NDUFB4 (108387218): NADH dehydrogenase (ubiquinone) 1 beta subcomplex subunit 4 [K03960]
  NDUFB5 (108386206): NADH dehydrogenase (ubiquinone) 1 beta subcomplex subunit 5 [K03961]
  NDUFB6 (108400822): NADH dehydrogenase (ubiquinone) 1 beta subcomplex subunit 6 [K03962]
  NDUFB7 (108393976): NADH dehydrogenase (ubiquinone) 1 beta subcomplex subunit 7 [K03963]
  NDUFB8 (118968885): NADH dehydrogenase (ubiquinone) 1 beta subcomplex subunit 8 [K03964]
  NDUFB9 (108392310): NADH dehydrogenase (ubiquinone) 1 beta subcomplex subunit 9 [K03965]
  NDUFB10 (108389266): NADH dehydrogenase (ubiquinone) 1 beta subcomplex subunit 10 [K03966]
  NDUFC1 (108398452): NADH dehydrogenase (ubiquinone) 1 subunit C1 [K03967]
  NDUFC2 (108393411): NADH dehydrogenase (ubiquinone) 1 subunit C2 [K03968]
  108384939: aldo-keto reductase family 1 member C15-like isoform X1 [K04119; EC 1.1.1.51, 1.1.1.188, 1.1.1.213, 1.1.1.357]
  108393830: aldo-keto reductase family 1 member C3-like isoform X1 [K04119; EC 1.1.1.51, 1.1.1.188, 1.1.1.213, 1.1.1.357]
  108407235: aldo-keto reductase family 1 member C15-like [K04119; EC 1.1.1.51, 1.1.1.188, 1.1.1.213, 1.1.1.357]
  108407237: aldo-keto reductase family 1 member C15-like isoform X1 [K04119; EC 1.1.1.51, 1.1.1.188, 1.1.1.213, 1.1.1.357]
  108407238: aldo-keto reductase family 1 member C15-like isoform X1 [K04119; EC 1.1.1.51, 1.1.1.188, 1.1.1.213, 1.1.1.357]
  140847881: aldo-keto reductase family 1 member C3 [K04119; EC 1.1.1.51, 1.1.1.188, 1.1.1.213, 1.1.1.357]
  EGF (108408073): LOW QUALITY PROTEIN: pro-epidermal growth factor [K04357]
  EGFR (108397962): epidermal growth factor receptor isoform X6 [K04361; EC 2.7.10.1]
  108406292: epidermal growth factor receptor [K04361; EC 2.7.10.1]
  GRB2 (108400653): growth factor receptor-bound protein 2 [K04364]
  BRAF (108387830): serine/threonine-protein kinase B-raf isoform X1 [K04365; EC 2.7.11.1]
  108394305: LOW QUALITY PROTEIN: serine/threonine-protein kinase B-raf-like [K04365; EC 2.7.11.1]
  RAF1 (108394341): RAF proto-oncogene serine/threonine-protein kinase isoform X1 [K04366; EC 2.7.11.1]
  MAP2K1 (108392139): dual specificity mitogen-activated protein kinase kinase 1 isoform X1 [K04368; EC 2.7.12.2]
  MAP2K2 (108385046): dual specificity mitogen-activated protein kinase kinase 2 isoform X3 [K04369; EC 2.7.12.2]
  MAPK3 (108398454): mitogen-activated protein kinase 3 [K04371; EC 2.7.11.24]
  MAPK1 (108400663): mitogen-activated protein kinase 1 isoform X1 [K04371; EC 2.7.11.24]
  FOS (108402534): protein c-Fos [K04379]
  RAC1 (108407595): ras-related C3 botulinum toxin substrate 1 isoform X1 [K04392]
  MAP3K5 (108401094): mitogen-activated protein kinase kinase kinase 5 isoform X1 [K04426; EC 2.7.11.25]
  MAP2K4 (108397589): dual specificity mitogen-activated protein kinase kinase 4 isoform X3 [K04430; EC 2.7.12.2]
  MAP2K7 (108409616): dual specificity mitogen-activated protein kinase kinase 7 isoform X1 [K04431; EC 2.7.12.2]
  MAPK8 (108384893): mitogen-activated protein kinase 8 isoform X1 [K04440; EC 2.7.11.24]
  MAPK10 (108385635): mitogen-activated protein kinase 10 isoform X4 [K04440; EC 2.7.11.24]
  MAPK9 (108396943): mitogen-activated protein kinase 9 isoform X1 [K04440; EC 2.7.11.24]
  MAPK13 (108394635): mitogen-activated protein kinase 13 isoform X1 [K04441; EC 2.7.11.24]
  MAPK14 (108394636): mitogen-activated protein kinase 14 isoform X1 [K04441; EC 2.7.11.24]
  MAPK12 (108395598): mitogen-activated protein kinase 12 isoform X9 [K04441; EC 2.7.11.24]
  MAPK11 (108395610): mitogen-activated protein kinase 11 isoform X1 [K04441; EC 2.7.11.24]
  JUN (108386817): transcription factor Jun [K04448]
  AKT2 (108390484): RAC-beta serine/threonine-protein kinase isoform X1 [K04456; EC 2.7.11.1]
  AKT3 (108393746): RAC-gamma serine/threonine-protein kinase isoform X2 [K04456; EC 2.7.11.1]
  AKT1 (108397433): RAC-alpha serine/threonine-protein kinase [K04456; EC 2.7.11.1]
  MAP3K14 (108386996): mitogen-activated protein kinase kinase kinase 14 isoform X1 [K04466; EC 2.7.11.25]
  CHUK (108409586): inhibitor of nuclear factor kappa-B kinase subunit alpha isoform X1 [K04467; EC 2.7.11.10]
  SOD2 (108400568): superoxide dismutase [Mn], mitochondrial [K04564; EC 1.15.1.1]
  SOD1 (108398581): superoxide dismutase [Cu-Zn] [K04565; EC 1.15.1.1]
  NFKBIA (108402523): NF-kappa-B inhibitor alpha [K04734]
  RELA (108397005): transcription factor p65 isoform X1 [K04735]
  MET (108399322): hepatocyte growth factor receptor isoform X1 [K05099; EC 2.7.10.1]
  VEGFA (108407135): vascular endothelial growth factor A, long form [K05448]
  HGF (108399212): hepatocyte growth factor isoform X1 [K05460]
  NFE2L2 (108400621): nuclear factor erythroid 2-related factor 2 isoform X2 [K05638]
  PTPN1 (108391994): tyrosine-protein phosphatase non-receptor type 1 isoform X1 [K05696; EC 3.1.3.48]
  118969580: tyrosine-protein phosphatase non-receptor type 1-like [K05696; EC 3.1.3.48]
  PTPRJ (108403480): receptor-type tyrosine-protein phosphatase eta isoform X1 [K05698; EC 3.1.3.48]
  SRC (108401592): proto-oncogene tyrosine-protein kinase Src isoform X1 [K05704; EC 2.7.10.2]
  PTK2 (108394624): focal adhesion kinase 1 isoform X1 [K05725; EC 2.7.10.2]
  VDAC1 (108410239): non-selective voltage-gated ion channel VDAC1 [K05862]
  SLC25A5 (108386810): ADP/ATP translocase 2 [K05863]
  SLC25A6 (108389683): ADP/ATP translocase 3 [K05863]
  SLC25A31 (108396047): ADP/ATP translocase 4 [K05863]
  SLC25A4 (108410160): ADP/ATP translocase 1 [K05863]
  PRKCD (108408298): protein kinase C delta type [K06068; EC 2.7.11.13]
  PRKD3 (108392230): serine/threonine-protein kinase D3 isoform X1 [K06070; EC 2.7.11.13]
  PRKD1 (108396782): serine/threonine-protein kinase D1 [K06070; EC 2.7.11.13]
  PRKD2 (108406135): serine/threonine-protein kinase D2 isoform X1 [K06070; EC 2.7.11.13]
  PDPK1 (108399811): 3-phosphoinositide-dependent protein kinase 1 isoform X4 [K06276; EC 2.7.11.1]
  ABL1 (108408195): tyrosine-protein kinase ABL1 isoform X1 [K06619; EC 2.7.10.2]
  IKBKB (108399795): inhibitor of nuclear factor kappa-B kinase subunit beta isoform X1 [K07209; EC 2.7.11.10]
  IKBKG (108400819): NF-kappa-B essential modulator isoform X1 [K07210]
  PTPN11 (108392849): tyrosine-protein phosphatase non-receptor type 11 isoform X1 [K07293; EC 3.1.3.48]
  108405695: tyrosine-protein phosphatase non-receptor type 11-like isoform X1 [K07293; EC 3.1.3.48]
  CYP1A1 (108388606): cytochrome P450 1A1 [K07408; EC 1.14.14.1]
  CYP1A2 (108388607): cytochrome P450 1A2 [K07409; EC 1.14.14.1]
  CYP1B1 (108387118): cytochrome P450 1B1 [K07410; EC 1.14.14.1]
  108397734: cytochrome P450 2F3-like isoform X2 [K07416; EC 1.14.14.1]
  AS3MT (108394313): arsenite methyltransferase isoform X1 [K07755; EC 2.1.1.137]
  KRAS (108395842): GTPase KRas isoform X1 [K07827]
  NRAS (108398047): GTPase NRas [K07828]
  NOX1 (108396166): LOW QUALITY PROTEIN: NADPH oxidase 1 [K08008]
  CYBA (108385610): cytochrome b-245 light chain isoform X1 [K08009]
  NCF2 (108394253): neutrophil cytosol factor 2 [K08010]
  NCF1 (108390671): neutrophil cytosol factor 1 isoform X1 [K08011]
  HIF1A (108404522): hypoxia-inducible factor 1-alpha [K08268]
  EPHX2 (108394328): bifunctional epoxide hydrolase 2 [K08726; EC 3.3.2.10, 3.1.3.76]
  ARAF (108398550): serine/threonine-protein kinase A-Raf isoform X2 [K08845; EC 2.7.11.1]
  ABL2 (108393116): tyrosine-protein kinase ABL2 isoform X2 [K08887; EC 2.7.10.2]
  AHR (108399902): aryl hydrocarbon receptor [K09093]
  ARNT (108408262): aryl hydrocarbon receptor nuclear translocator isoform X1 [K09097]
  FOXO3 (108390100): forkhead box protein O3 isoform X1 [K09408]
  PPIF (108393494): peptidyl-prolyl cis-trans isomerase F, mitochondrial isoform X1 [K09565; EC 5.2.1.8]
  KEAP1 (108383556): kelch-like ECH-associated protein 1 [K10456]
  NDUFB11 (108398833): NADH dehydrogenase (ubiquinone) 1 beta subcomplex subunit 11 [K11351]
  NDUFA12 (108393582): NADH dehydrogenase (ubiquinone) 1 alpha subcomplex subunit 12 [K11352]
  NDUFA13 (108395100): NADH dehydrogenase (ubiquinone) 1 alpha subcomplex subunit 13 [K11353]
  LPO (108397164): lactoperoxidase [K12550; EC 1.11.1.7]
  ACP1 (108384759): low molecular weight phosphotyrosine protein phosphatase isoform X2 [K14394; EC 3.1.3.2, 3.1.3.48]
  SLC26A2 (108400138): solute carrier family 26 (sulfate anion transporter), member 2 [K14701]
  SLC26A9 (108385947): solute carrier family 26 member 9 [K14706]
  VDAC2 (108393309): non-selective voltage-gated ion channel VDAC2 [K15040]
  VDAC3 (108399800): non-selective voltage-gated ion channel VDAC3 isoform X1 [K15041]
  118968497: voltage-dependent anion-selective channel protein 3-like [K15041]
  NOX4 (108390599): NADPH oxidase 4 isoform X1 [K21423; EC 1.6.3.-]
  EPHX3 (108408748): epoxide hydrolase 3 [K22368; EC 3.3.2.10]
  EPHX4 (108395301): epoxide hydrolase 4 [K22369; EC 3.3.-.-]
